Path2Models BMID000000141837: Reactions with no subsystem (part 2 of 4)
Organism: Caldicellulosiruptor kronotskyensis (strain DSM 18902 / VKM B-2412 / 2002)
496 reactions and 289 genes.

- H(+) + a cis-delta21-3-oxo-C40:1-[acp] + NADPH <=> a cis-delta21-3-hydroxyC40:1-[acp] + NADP(+) in the intracellular. MNXR64043_i (EC 1.1.1.100), encoded by MetaCyc_GI5C_1581_MONOMER.
- H(+) + a cis-delta19-3-oxo-C38:1-[acp] + NADPH <=> a cis-delta19-3-hydroxyC38:1-[acp] + NADP(+) in the intracellular. MNXR64012_i (EC 1.1.1.100), encoded by MetaCyc_GI5C_1581_MONOMER.
- H(+) + a cis,cis-delta13,25-3-oxo-C44:2-[acp] + NADPH <=> a cis,cis-delta13,25-3-hydroxyC44:2-[acp] + NADP(+) in the intracellular. MNXR64031_i (EC 1.1.1.100), encoded by MetaCyc_GI5C_1581_MONOMER.
- H(+) + a 3-oxo-cis-vaccenoyl-[acp] + NADPH <=> a (R)-3-hydroxy-cis-vaccenoyl-[acp] + NADP(+) in the intracellular. MNXR23892_i (EC 1.1.1.100), encoded by MetaCyc_GI5C_1581_MONOMER.
- a (R)-3-hydroxy-cis-vaccenoyl-[acp] <=> a cis-vaccen-2-enoyl-[acp] + H2O in the intracellular. MNXR23893_i (EC 4.2.1.59), no gene assigned.
- H(+) + a cis-vaccen-2-enoyl-[acp] + NADPH <=> a cis-vaccenoyl-[acp] + NADP(+) in the intracellular. MNXR23894_i, no gene assigned.
- H(+) + cis-vaccenate + holo-[acyl-carrier protein] <=> a cis-vaccenoyl-[acp] + H2O in the intracellular. MNXR37890_i (EC 3.1.2.14), no gene assigned.
- H(+) + a 3-oxo-cis-Δ7-tetradecenoyl-[acp] + NADPH <=> a 3R-hydroxy cis Δ7-tetradecenoyl-[acp] + NADP(+) in the intracellular. MNXR20965_i (EC 1.1.1.100), encoded by MetaCyc_GI5C_1581_MONOMER.
- a 3R-hydroxy cis Δ7-tetradecenoyl-[acp] <=> a trans-Δ3-cis-Δ7-tetradecenoyl-[acp] + H2O in the intracellular. MNXR20966_i (EC 4.2.1.59), no gene assigned.
- H(+) + a trans-Δ3-cis-Δ7-tetradecenoyl-[acp] + NADPH <=> a cis-Δ7-tetradecenoyl-[acp] + NADP(+) in the intracellular. MNXR20967_i (EC 1.3.1.10), no gene assigned.
- a 3-oxo-cis-Δ9-hexadecenoyl-[acp] + CO(2) + holo-[acyl-carrier protein] <=> a cis-Δ7-tetradecenoyl-[acp] + a malonyl-[acp] in the intracellular. MNXR37316_i (EC 2.3.1.41), no gene assigned.
- a cis-delta13-C32:1-[acp] + a malonyl-[acp] <=> a cis-delta15-3-oxo-C34:1-[acp] + CO(2) + holo-[acyl-carrier protein] in the intracellular. MNXR64047_i (EC 2.3.1.41), no gene assigned.
- H2O + a stearoyl-[acp] <=> H(+) + stearate + holo-[acyl-carrier protein] in the intracellular. MNXR63775_i (EC 3.1.2.14), no gene assigned.
- a cis-delta11-C30:1-[acp] + a malonyl-[acp] <=> a cis-delta13-3-oxo-C32:1-[acp] + CO(2) + holo-[acyl-carrier protein] in the intracellular. MNXR64034_i (EC 2.3.1.41), no gene assigned.
- CO(2) + a 3-oxo-palmitoyl-[acp] + holo-[acyl-carrier protein] <=> a myristoyl-[acp] + a malonyl-[acp] in the intracellular. MNXR37885_i (EC 2.3.1.41), no gene assigned.
- H(+) + a myristoyl-[acp] + malonyl-CoA <=> CoA + CO(2) + a 3-oxo-palmitoyl-[acp] in the intracellular. MNXR63797_i (EC 2.3.1.41), encoded by MetaCyc_GI5C_1579_MONOMER.
- H(+) + a hexanoyl-[acp] + malonyl-CoA <=> CoA + CO(2) + a 3-oxo-octanoyl-[acp] in the intracellular. MNXR63793_i (EC 2.3.1.41), encoded by MetaCyc_GI5C_1579_MONOMER.
- CO(2) + a 3-oxo-octanoyl-[acp] + holo-[acyl-carrier protein] <=> a malonyl-[acp] + a hexanoyl-[acp] in the intracellular. MNXR37881_i (EC 2.3.1.41), no gene assigned.
- a cis-delta5-C24:1-[acp] + a malonyl-[acp] <=> a cis-delta7-3-oxo-C26:1-[acp] + CO(2) + holo-[acyl-carrier protein] in the intracellular. MNXR64045_i (EC 2.3.1.41), no gene assigned.
- a cis-delta11-3-oxo-C30:1-[acp] + CO(2) + holo-[acyl-carrier protein] <=> a cis-delta9-C28:1-[acp] + a malonyl-[acp] in the intracellular. MNXR64020_i (EC 2.3.1.41), no gene assigned.
- a cis-delta17-C36:1-[acp] + a malonyl-[acp] <=> a cis-delta19-3-oxo-C38:1-[acp] + CO(2) + holo-[acyl-carrier protein] in the intracellular. MNXR64009_i (EC 2.3.1.41), no gene assigned.
- a 3-oxo-cis-Δ7-tetradecenoyl-[acp] + CO(2) + holo-[acyl-carrier protein] <=> a cis-Δ5-dodecenoyl-[acp] + a malonyl-[acp] in the intracellular. MNXR37315_i (EC 2.3.1.41), encoded by MetaCyc_GI5C_1579_MONOMER.
- H(+) + a trans-Δ3-cis-Δ5-dodecenoyl-[acp] + NADPH <=> a cis-Δ5-dodecenoyl-[acp] + NADP(+) in the intracellular. MNXR24132_i (EC 1.3.1.10), no gene assigned.
- H(+) + a cis,cis-delta19,31-3-oxo-C50:2-[acp] + NADPH <=> a cis,cis-delta19,31-3-hydroxyC50:2-[acp] + NADP(+) in the intracellular. MNXR64091_i (EC 1.1.1.100), encoded by MetaCyc_GI5C_1581_MONOMER.
- H(+) + a cis,cis-delta11,29-3-oxo-C48:2-[acp] + NADPH <=> a cis,cis-delta11,29-3-hydroxy C48:2-[acp] + NADP(+) in the intracellular. MNXR64085_i (EC 1.1.1.100), encoded by MetaCyc_GI5C_1581_MONOMER.
- H(+) + a cis,cis-delta21,39-3-oxo-C58:2-[acp] + NADPH <=> a cis,cis-delta21,39-3-hydroxyC58:2-[acp] + NADP(+) in the intracellular. MNXR64074_i (EC 1.1.1.100), encoded by MetaCyc_GI5C_1581_MONOMER.
- H(+) + a cis,cis-delta7,19-3-oxo-C38:2-[acp] + NADPH <=> a cis,cis-delta7,19-3-hydroxyC38:2-[acp] + NADP(+) in the intracellular. MNXR64040_i (EC 1.1.1.100), encoded by MetaCyc_GI5C_1581_MONOMER.
- H(+) + a 3-oxo-pimelyl-[acp] methyl ester + NADPH <=> a 3R-hydroxypimelyl-[acp] methyl ester + NADP(+) in the intracellular. MNXR21510_i (EC 1.1.1.100), encoded by MetaCyc_GI5C_1581_MONOMER.
- H(+) + NADPH + a 3-oxoacyl-[acp] <=> NADP(+) + a (3R)-3-hydroxyacyl-[acyl-carrier protein] in the intracellular. MNXR19616_i (EC 1.1.1.100), encoded by MetaCyc_GI5C_1581_MONOMER.
- H2O + a trans-2-enoyl-[acyl-carrier protein] <=> a (3R)-3-hydroxyacyl-[acyl-carrier protein] in the intracellular. MNXR19611_i (EC 4.2.1.59), encoded by MetaCyc_GI5C_625_MONOMER.
- H(+) + a cis,cis-delta5,23-3-oxo-C42:2-[acp] + NADPH <=> a cis,cis-delta5,23-3-hydroxyC42:2-[acp] + NADP(+) in the intracellular. MNXR64024_i (EC 1.1.1.100), encoded by MetaCyc_GI5C_1581_MONOMER.
- H(+) + a cis,cis-delta15,33-3-oxo-C52:2-[acp] + NADPH <=> a cis,cis-delta15,33-3-hydroxy C52:2-[acp] + NADP(+) in the intracellular. MNXR64017_i (EC 1.1.1.100), encoded by MetaCyc_GI5C_1581_MONOMER.
- H(+) + a 3-oxo-stearoyl-[acp] + NADPH <=> a (R)-3-hydroxystearoyl-[acp] + NADP(+) in the intracellular. MNXR23932_i (EC 1.1.1.100), no gene assigned.
- a trans-octadec-2-enoyl-[acp] + H2O <=> a (R)-3-hydroxystearoyl-[acp] in the intracellular. MNXR23933_i (EC 4.2.1.59), no gene assigned.
- H(+) + a cis,cis-delta7,25-3-oxo-C44:2-[acp] + NADPH <=> a cis,cis-delta7,25-3-hydroxyC44:2-[acp] + NADP(+) in the intracellular. MNXR64056_i (EC 1.1.1.100), encoded by MetaCyc_GI5C_1581_MONOMER.
- H(+) + NADPH + a 3-oxo-docosapentaenoyl [acp] <=> NADP(+) + 3R-hydroxy-docosapentaenoyl [acp] in the intracellular. MNXR62742_i (EC 1.1.1.100), no gene assigned.
- H(+) + a 3-oxo-cis-Δ9-hexadecenoyl-[acp] + NADPH <=> a 3R-hydroxy cis Δ9-hexadecenoyl-[acp] + NADP(+) in the intracellular. MNXR20969_i (EC 1.1.1.100), no gene assigned.
- a 3R-hydroxy cis Δ9-hexadecenoyl-[acp] <=> a trans-Δ3-cis-Δ9-hexadecenoyl-[acp] + H2O in the intracellular. MNXR20970_i (EC 4.2.1.59), no gene assigned.
- H(+) + a trans-Δ3-cis-Δ9-hexadecenoyl-[acp] + NADPH <=> NADP(+) + a palmitoleoyl-[acp] in the intracellular. MNXR20971_i (EC 1.3.1.10), no gene assigned.
- H(+) + NADPH + a 3-oxo-hexanoyl-[acp] <=> an (R)-3-hydroxyhexanoyl-[acp] + NADP(+) in the intracellular. MNXR23864_i (EC 1.1.1.100), no gene assigned.
- H2O + a trans hex-2-enoyl-[acp] <=> an (R)-3-hydroxyhexanoyl-[acp] in the intracellular. MNXR23865_i (EC 4.2.1.59), no gene assigned.
- H(+) + a cis-delta17-3-oxo-C36:1-[acp] + NADPH <=> a cis-delta17-3-hydroxyC36:1-[acp] + NADP(+) in the intracellular. MNXR64086_i (EC 1.1.1.100), no gene assigned.
- H(+) + NADPH + 3-oxo-eicosatrienoyl-CoA <=> NADP(+) + 3-hydroxy-eicosatrienoyl-CoA in the intracellular. MNXR62733_i (EC 1.1.1.100), encoded by MetaCyc_GI5C_1581_MONOMER.
- H(+) + NADPH + an acetoacetyl-[acp] <=> NADP(+) + a (R)-3-hydroxybutanoyl-[acp] in the intracellular. MNXR23861_i (EC 1.1.1.100), encoded by MetaCyc_GI5C_1581_MONOMER.
- H2O + a crotonyl-[acp] <=> a (R)-3-hydroxybutanoyl-[acp] in the intracellular. MNXR20006_i (EC 4.2.1.59), no gene assigned.
- H(+) + a trans-2-enoyl-[acyl-carrier protein] + NADPH <=> NADP(+) + a 2,3,4-saturated fatty acyl-[acp] in the intracellular. MNXR20331_i (EC 1.3.1.10), no gene assigned.
- H(+) + NADH(2-) + a trans-2-enoyl-[acyl-carrier protein] <=> a 2,3,4-saturated fatty acyl-[acp] + NAD(+) in the intracellular. MNXR20330_i (EC 1.3.1.9), no gene assigned.
- CO(2) + a 3-oxoacyl-[acp] + holo-[acyl-carrier protein] <=> a 2,3,4-saturated fatty acyl-[acp] + a malonyl-[acp] in the intracellular. MNXR36837_i (EC 2.3.1.41), no gene assigned.
- a cis-delta15-C34:1-[acp] + a malonyl-[acp] <=> a cis-delta17-3-oxo-C36:1-[acp] + CO(2) + holo-[acyl-carrier protein] in the intracellular. MNXR64084_i (EC 2.3.1.41), no gene assigned.
- a 3-oxo-pimelyl-[acp] methyl ester + CO(2) + holo-[acyl-carrier protein] <=> a glutaryl-[acp] methyl ester + a malonyl-[acp] in the intracellular. MNXR37413_i (EC 2.3.1.41), no gene assigned.
- a cis-delta7-C26:1-[acp] + a malonyl-[acp] <=> a cis-delta9-3-oxo-C28:1-[acp] + CO(2) + holo-[acyl-carrier protein] in the intracellular. MNXR64033_i (EC 2.3.1.41), no gene assigned.
- CO(2) + a 3-oxo-hexanoyl-[acp] + holo-[acyl-carrier protein] <=> a butyryl-[acp] + a malonyl-[acp] in the intracellular. MNXR37880_i (EC 2.3.1.41), no gene assigned.
- H(+) + a butyryl-[acp] + malonyl-CoA <=> CoA + CO(2) + a 3-oxo-hexanoyl-[acp] in the intracellular. MNXR63792_i (EC 2.3.1.41), encoded by MetaCyc_GI5C_1579_MONOMER.
- 2 H(+) + 2-Methyl-4-amino-5-hydroxymethylpyrimidine diphosphate + 2-(2-carboxy-4-methylthiazol-5-yl)ethyl phosphate <=> diphosphate(3-) + CO(2) + thiamine(1+) monophosphate(2-) in the intracellular. MNXR62640_i (EC 2.5.1.3), encoded by MetaCyc_GI5C_2314_MONOMER.
- H(+) + a palmitoyl-[acp] + malonyl-CoA <=> a 3-oxo-stearoyl-[acp] + CoA + CO(2) in the intracellular. MNXR63788_i (EC 2.3.1.41), encoded by MetaCyc_GI5C_1579_MONOMER.
- a palmitoyl-[acp] + a malonyl-[acp] <=> a 3-oxo-stearoyl-[acp] + CO(2) + holo-[acyl-carrier protein] in the intracellular. RXN3O-1803, no gene assigned.
- a cis-delta19-C38:1-[acp] + a malonyl-[acp] <=> a cis-delta21-3-oxo-C40:1-[acp] + CO(2) + holo-[acyl-carrier protein] in the intracellular. MNXR64018_i (EC 2.3.1.41), no gene assigned.
- CO(2) + a 3-oxo-dodecanoyl-[acp] + holo-[acyl-carrier protein] <=> a decanoyl-[acp] + a malonyl-[acp] in the intracellular. MNXR37883_i (EC 2.3.1.41), no gene assigned.
- H(+) + a decanoyl-[acp] + malonyl-CoA <=> CoA + CO(2) + a 3-oxo-dodecanoyl-[acp] in the intracellular. MNXR63795_i (EC 2.3.1.41), encoded by MetaCyc_GI5C_1579_MONOMER.
- CO(2) + a 3-oxo-decanoyl-[acp] + holo-[acyl-carrier protein] <=> an octanoyl-[acp] + a malonyl-[acp] in the intracellular. MNXR37882_i (EC 2.3.1.41), no gene assigned.
- CoA + CO(2) + a 3-oxo-behenoyl-[acp] <=> icosanoyl-CoA(4-) + a malonyl-[acp] in the intracellular. MNXR24531_i (EC 2.3.1.41), encoded by MetaCyc_GI5C_1579_MONOMER.
- CO(2) + a 3-oxo-myristoyl-[acp] + holo-[acyl-carrier protein] <=> a dodecanoyl-[acp] + a malonyl-[acp] in the intracellular. MNXR37884_i (EC 2.3.1.41), no gene assigned.
- CO(2) + an acetoacetyl-[acp] + holo-[acyl-carrier protein] <=> acetyl-[acyl-carrier protein] + a malonyl-[acp] in the intracellular. MNXR47463_i (EC 2.3.1.41), no gene assigned.
- a cis-Δ3-decenoyl-[acp] + a malonyl-[acp] <=> a 3-oxo-cis-Δ5-dodecenoyl-[acp] + CO(2) + holo-[acyl-carrier protein] in the intracellular. MNXR37931_i, encoded by MetaCyc_GI5C_1579_MONOMER.
- H(+) + a dodecanoyl-[acp] + malonyl-CoA <=> CoA + CO(2) + a 3-oxo-myristoyl-[acp] in the intracellular. MNXR63796_i (EC 2.3.1.41), encoded by MetaCyc_GI5C_1579_MONOMER.
- 2 H(+) + L-2-amino-3-oxobutanoate <=> ammonioacetone + CO(2) in the intracellular. R03758 (EC 1.1.1.103), no gene assigned.
- H(+) + diphosphate(3-) + GTP <=> H(+) + guanosine 3'-diphosphate 5'-triphosphate + H2O in the intracellular. MNXR63945_i (EC 3.1.7.2), encoded by MetaCyc_GI5C_761_MONOMER.
- H(+) + canavaninosuccinate + diphosphate(3-) + AMP <=> O-ureidohomoserine + ATP + L-aspartate(1-) in the intracellular. MNXR20784_i (EC 6.3.4.5), encoded by MetaCyc_GI5C_1492_MONOMER.
- an L-amino acid + L-aspartate(1-) <=> a dipetide with aspartate at N-terminal + H2O in the intracellular. MNXR36924_i (EC 3.4.13.21), encoded by MetaCyc_GI5C_2258_MONOMER.
- H(+) + succinate(2-) + Iminoaspartate <=> L-aspartate(1-) + fumarate(2-) in the intracellular. MNXR55084_i (EC 1.4.3.-, 1.4.3.16), encoded by MetaCyc_GI5C_1528_MONOMER.
- succinate(2-) + a menaquinone <=> a menaquinol + fumarate(2-) in the intracellular. MNXR52112_i (EC 1.3.5.4), encoded by MetaCyc_GI5C_562_MONOMER.
- protoporphyrinogen(2-) + 3 a menaquinone <=> 3 a menaquinol + Protoporphyrin in the intracellular. MNXR63934_i (EC 1.3.5.3), no gene assigned.
- L-canavanine + fumarate(2-) <=> canavaninosuccinate in the intracellular. MNXR22505_i (EC 4.3.2.1), encoded by MetaCyc_GI5C_1493_MONOMER.
- 2'-deoxyribonucleoside triphosphate + DNA <=> diphosphate(3-) + DNA in the intracellular. Deoxynucleoside triphosphate:DNA deoxynucleotidyltransferase (EC 2.7.7.31, 2.7.7.49, 2.7.7.7), encoded by MetaCyc_GI5C_540_MONOMER or MetaCyc_GI5C_817_MONOMER or MetaCyc_GI5C_1311_MONOMER or MetaCyc_GI5C_2183_MONOMER or MetaCyc_GI5C_3_MONOMER or MetaCyc_GI5C_240_MONOMER or MetaCyc_GI5C_929_MONOMER or MetaCyc_GI5C_1480_MONOMER.
- DNA + NAD(+) + (deoxynucleotides)(m) <=> AMP + beta-nicotinamide D-ribonucleotide + (deoxynucleotides)(m) in the intracellular. MNXR61938_i (EC 6.5.1.2), encoded by MetaCyc_GI5C_1138_MONOMER.
- H2O + a RNA-DNA hybrid <=> DNA + a nucleoside monophosphate in the intracellular. MNXR61655_i (EC 3.1.26.4), encoded by MetaCyc_GI5C_676_MONOMER or MetaCyc_GI5C_1402_MONOMER or MetaCyc_GI5C_1751_MONOMER.
- H2O + single-stranded DNA <=> a single-stranded oligodeoxyribonucleotide + a nucleoside monophosphate in the intracellular. MNXR61637_i (EC 3.1.11.6), encoded by MetaCyc_GI5C_1721_MONOMER or MetaCyc_GI5C_1722_MONOMER.
- RNase R degradation substrate RNA: + H2O <=> a nucleoside monophosphate + a diribonucleotide: in the intracellular. RXN0-7023, encoded by MetaCyc_GI5C_539_MONOMER.
- a tRNA precursor with a 5' extension and a short 3' extension <=> a tRNA precursor with a 5' extension + a nucleoside monophosphate in the intracellular. MNXR38001_i (EC 3.1.13.5), no gene assigned.
- ribonucleoside diphosphate + a tRNA precursor with a 5' extension <=> a tRNA precursor with a 5' extension and a short 3' extension + phosphate in the intracellular. MNXR37999_i (EC 2.7.7.56), encoded by MetaCyc_GI5C_1860_MONOMER.
- a tRNA precursor with a 5' extension and a short 3' extension <=> a single-stranded RNA + a tRNA precursor with a short 3' extension in the intracellular. MNXR19665_i (EC 3.1.26.5), encoded by MetaCyc_GI5C_2639_MONOMER.
- RNase III mRNA processing substrate <=> RNase III processing product mRNA + 2 a single-stranded RNA in the intracellular. MNXR19663_i (EC 3.1.26.3), encoded by MetaCyc_GI5C_623_MONOMER or MetaCyc_GI5C_1578_MONOMER.
- a tRNA precursor with a 5' extension <=> a single-stranded RNA + an uncharged tRNA in the intracellular. MNXR24308_i (EC 3.1.26.5), no gene assigned.
- ribonucleoside diphosphate + an uncharged tRNA <=> a tRNA precursor with a short 3' extension + phosphate in the intracellular. MNXR38000_i (EC 2.7.7.56), encoded by MetaCyc_GI5C_1860_MONOMER.
- a tRNA precursor with a short 3' extension <=> an uncharged tRNA + a nucleoside monophosphate in the intracellular. MNXR38002_i (EC 3.1.13.5), no gene assigned.
- a tRNA precursor with a 5' extension and a long 3' trailer <=> a tRNA precursor with a 5' extension + a nucleoside monophosphate in the intracellular. MNXR37944_i (EC 3.1.13.1), encoded by MetaCyc_GI5C_539_MONOMER.
- a tRNA precursor with a 5' extension and a long 3' trailer <=> a tRNA precursor with a 5' extension and a short 3' extension + a nucleoside monophosphate in the intracellular. MNXR37998_i (EC 3.1.13.1), encoded by MetaCyc_GI5C_1678_MONOMER.
- a polycistronic tRNA precursor <=> a tRNA precursor with a 5' extension and a short 3' extension + a polycistronic tRNA precursor in the intracellular. MNXR24313_i (EC 3.1.26.12), no gene assigned.
- a polycistronic tRNA precursor <=> a polycistronic tRNA precursor + a tRNA precursor with a 5' extension and a long 3' trailer in the intracellular. MNXR24306_i (EC 3.1.26.12), no gene assigned.
- H2O + thiamine(1+) monophosphate(2-) <=> thiamine(1+) + phosphate in the intracellular. MNXR5047_i (EC 3.1.3.2), encoded by MetaCyc_GI5C_1456_MONOMER.
- H(+) + AMP + Thiamine diphosphate <=> ATP + thiamine(1+) in the intracellular. MNXR57101_i (EC 2.7.6.2), encoded by MetaCyc_GI5C_930_MONOMER.
- H(+) + NADH(2-) + a [lipoyl-carrier protein] N6-lipoyl-L-lysine <=> a [lipoyl-carrier protein] N6-dihydrolipoyl-L-lysine + NAD(+) in the intracellular. MNXR61473_i (EC 1.8.1.4), encoded by MetaCyc_GI5C_1977_MONOMER.
- H(+) + NADH(2-) + an [apo BCAA dehydrogenase E2 protein] N6-lipoyl-L-lysine <=> an [apo BCAA dehydrogenase E2 protein] N6-dihydrolipoyl-L-lysine + NAD(+) in the intracellular. MNXR22918_i (EC 1.8.1.4), no gene assigned.
- H(+) + NADH(2-) + lipoamide <=> (R)-dihydrolipoamide + NAD(+) in the intracellular. Dihydrolipoamide:NAD+ oxidoreductase (EC 1.8.1.4), encoded by MetaCyc_GI5C_1977_MONOMER.
- NAD(+) <=> cyclic ADP-ribose: C15H20N5O13P2 + nicotinamide in the intracellular. RXN-13872, no gene assigned.
- cyclic ADP-ribose: C15H20N5O13P2 + H2O <=> ADP-D-ribose + H(+) in the intracellular. RXN-13873, no gene assigned.
- H(+) + NADH(2-) + dipicolinate <=> NAD(+) + (S)-2,3-dihydrodipicolinate in the intracellular. MNXR22664_i, encoded by MetaCyc_GI5C_1747_MONOMER.
- 5 H(+) + NADH(2-) + L-glutamine residue <=> 4 H(+) + an ubiquinol + NAD(+) in the intracellular. MNXR62045_i (EC 1.6.5.3), encoded by MetaCyc_GI5C_1447_MONOMER or MetaCyc_GI5C_1650_MONOMER or MetaCyc_GI5C_1651_MONOMER.
- (S)-dihydroorotate + L-glutamine residue <=> an ubiquinol + orotate in the intracellular. MNXR63948_i (EC 1.3.5.2, 1.3.99.11), encoded by MetaCyc_GI5C_561_MONOMER or MetaCyc_GI5C_1367_MONOMER.
- L-glutamine residue + sn-glycerol 3-phosphate(2-) <=> an ubiquinol + glycerone phosphate in the intracellular. MNXR63900_i (EC 1.1.5.3), no gene assigned.
- nitrite + H2O + L-glutamine residue <=> an ubiquinol + nitrate in the intracellular. MNXR63940_i (EC 1.7.99.4), encoded by MetaCyc_GI5C_1526_MONOMER.
- H(+) + NADH(2-) + 3-dehydro-2-deoxy-D-gluconate <=> 2-deoxy-D-gluconate + NAD(+) in the intracellular. R04049 (EC 1.1.1.125), encoded by MetaCyc_GI5C_151_MONOMER.
- H(+) + NADH(2-) + a trans-octadec-2-enoyl-[acp] <=> a stearoyl-[acp] + NAD(+) in the intracellular. MNXR23934_i (EC 1.3.1.9), no gene assigned.
- H(+) + NADH(2-) + keto-D-fructuronate <=> D-mannonate + NAD(+) in the intracellular. MNXR37188_i (EC 1.1.1.57), encoded by MetaCyc_GI5C_1842_MONOMER.
- 2 H(+) + NADH(2-) + urate <=> 9H-xanthine + H2O + NAD(+) in the intracellular. MNXR26379_i (EC 1.17.1.4), no gene assigned.
- 2 H(+) + NADH(2-) + sirohydrochlorin <=> H(+) + precorrin-2(7-) + NAD(+) in the intracellular. MNXR61936_i (EC 1.3.1.76), encoded by MetaCyc_GI5C_1543_MONOMER.
- S-adenosyl-L-homocysteine + precorrin-2(7-) <=> S-adenosyl-L-methionine + precorrin-1(8-) in the intracellular. MNXR6043_i (EC 2.1.1.107), encoded by MetaCyc_GI5C_1541_MONOMER.
- H(+) + S-adenosyl-L-homocysteine + precorrin-1(8-) <=> S-adenosyl-L-methionine + uroporphyrinogen III(8-) in the intracellular. S-adenosyl-L-methionine:uroporphyrinogen-III C-methyltransferase (EC 2.1.1.107), encoded by MetaCyc_GI5C_1541_MONOMER.
- H(+) + S-adenosyl-L-methionine + cobalt-precorrin-3 <=> S-adenosyl-L-homocysteine + cobalt-precorrin-4 in the intracellular. MNXR37816_i (EC 2.1.1.131), encoded by MetaCyc_GI5C_2455_MONOMER.
- H(+) + S-adenosyl-L-homocysteine + tacrolimus (anhydrous) <=> 31-O-desmethylFK-506 + S-adenosyl-L-methionine in the intracellular. MNXR63742_i, encoded by MetaCyc_GI5C_1086_MONOMER.
- 2 H(+) + an epoxyqueuosine34 in tRNA + adenine + L-methionine zwitterion <=> a 7-aminomethyl-7-deazaguanosine34 in tRNA + S-adenosyl-L-methionine in the intracellular. MNXR24120_i (EC 2.4.99.17), encoded by MetaCyc_GI5C_2389_MONOMER.
- 7-ammoniomethyl-7-deazaguanine + a guanine34 in tRNA <=> a 7-aminomethyl-7-deazaguanosine34 in tRNA + guanine in the intracellular. MNXR63854_i (EC 2.4.2.29), encoded by MetaCyc_GI5C_2311_MONOMER.
- H2O + guanosine <=> aldehydo-D-ribose + guanine in the intracellular. MNXR24172_i (EC 3.2.2.1), no gene assigned.
- H2O + uridine <=> uracil + aldehydo-D-ribose in the intracellular. MNXR6175_i (EC 3.2.2.3), no gene assigned.
- beta-D-ribose <=> aldehydo-D-ribose in the intracellular. MNXR24255_i, no gene assigned.
- H2O + adenosine <=> adenine + aldehydo-D-ribose in the intracellular. MNXR20082_i (EC 3.2.2.7), no gene assigned.
- H2O + cytidine <=> aldehydo-D-ribose + cytosine in the intracellular. MNXR5507_i (EC 3.2.2.-), no gene assigned.
- H(+) + queuine + a guanine34 in tRNA <=> guanine + queuosine at position 34 of a tRNA in the intracellular. MNXR62085_i (EC 2.4.2.29), encoded by MetaCyc_GI5C_2311_MONOMER.
- an epoxyqueuosine34 in tRNA <=> queuosine at position 34 of a tRNA in the intracellular. MNXR49556_i, no gene assigned.
- H(+) + S-adenosyl-L-homocysteine + tRNA containing 5-methylaminomethyl-2-thiouridylate <=> S-adenosyl-L-methionine + a tRNA containing 5-aminomethyl-2-thiouridine in the intracellular. S-adenosyl-L-methionine:tRNA 5-methylaminomethyl-2-thiouridine methyltransferase (EC 2.1.1.61), encoded by MetaCyc_GI5C_1027_MONOMER.
- S-adenosyl-L-methionine + an inactive ribonucleoside triphosphate reductase <=> an active ribonucleoside triphosphate reductase + 5'-deoxyadenosine + L-methionine zwitterion in the intracellular. MNXR20781_i (EC 1.97.1.-), encoded by MetaCyc_GI5C_2334_MONOMER.
- 3 H(+) + 5'-deoxyadenosine + formate + L-methionine zwitterion + 4-amino-2-methyl-5-phosphonatomethylpyrimidine(2-) + carbon monoxide <=> S-adenosyl-L-methionine + 5-amino-1-(5-phosphonato-D-ribosyl)imidazol-3-ium in the intracellular. MNXR57577_i (EC 4.1.99.17), encoded by MetaCyc_GI5C_2313_MONOMER.
- H(+) + S-adenosyl-L-homocysteine + N1-methylguanine9 in tRNA <=> guanine9 in tRNA + S-adenosyl-L-methionine in the intracellular. MNXR57541_i (EC 2.1.1.221), encoded by MetaCyc_GI5C_1754_MONOMER.
- H(+) + S-adenosyl-L-homocysteine + N1-methylguanine37 in tRNA <=> guanine37 in tRNA + S-adenosyl-L-methionine in the intracellular. MNXR57540_i (EC 2.1.1.228), encoded by MetaCyc_GI5C_1754_MONOMER.
- S-adenosyl-L-homocysteine + a methylated methyl acceptor <=> S-adenosyl-L-methionine + a demethylated methyl acceptor in the intracellular. MNXR49698_i (EC 2.1.1.-), no gene assigned.
- H(+) + N2-methylguanine966 in 16S rRNA + S-adenosyl-L-homocysteine <=> guanine966 in 16S rRNA + S-adenosyl-L-methionine in the intracellular. MNXR57386_i (EC 2.1.1.171), encoded by MetaCyc_GI5C_973_MONOMER or MetaCyc_GI5C_1515_MONOMER.
- H(+) + a 2'-O-methylguanosine18 in tRNA + S-adenosyl-L-homocysteine <=> S-adenosyl-L-methionine + a guanosine18 in tRNA in the intracellular. MNXR56999_i (EC 2.1.1.34), encoded by MetaCyc_GI5C_1534_MONOMER.
- H(+) + 2 L-methionine zwitterion <=> S-methyl-L-methionine zwitterion + homocysteine zwitterion in the intracellular. MNXR2930_i (EC 2.1.1.10), encoded by MetaCyc_GI5C_2353_MONOMER or MetaCyc_GI5C_2354_MONOMER.
- H2O + a protein with N-terminal methionine <=> L-methionine zwitterion + a peptide in the intracellular. MNXR61744_i (EC 3.4.11.18), encoded by MetaCyc_GI5C_1011_MONOMER.
- a mitochondrial preprotein including a mitochondrial targeting sequence <=> a processed mitochondrial protein + a peptide in the intracellular. MNXR61811_i (EC 3.4.24.64), encoded by MetaCyc_GI5C_1333_MONOMER.
- protein polypeptide chain <=> a peptide in the intracellular. MNXR61742_i (EC 3.4.11.15, 3.4.11.20, 3.4.11.21, 3.4.11.3, 3.4.11.6, 3.4.18.1, 3.4.21.-, 3.4.21.1, 3.4.21.10, 3.4.21.100, 3.4.21.102, 3.4.21.103, 3.4.21.106, 3.4.21.107, 3.4.21.108, 3.4.21.109, 3.4.21.112, 3.4.21.117, 3.4.21.118, 3.4.21.12, 3.4.21.19, 3.4.21.2, 3.4.21.20, 3.4.21.25, 3.4.21.26, 3.4.21.3, 3.4.21.34, 3.4.21.35, 3.4.21.36, 3.4.21.37, 3.4.21.39, 3.4.21.4, 3.4.21.48, 3.4.21.49, 3.4.21.50, 3.4.21.53, 3.4.21.57, 3.4.21.59, 3.4.21.61, 3.4.21.62, 3.4.21.63, 3.4.21.64, 3.4.21.65, 3.4.21.66, 3.4.21.67, 3.4.21.70, 3.4.21.71, 3.4.21.76, 3.4.21.78, 3.4.21.79, 3.4.21.80, 3.4.21.81, 3.4.21.82, 3.4.21.90, 3.4.21.91, 3.4.21.92, 3.4.21.93, 3.4.21.94, 3.4.21.96, 3.4.21.97, 3.4.21.99, 3.4.22.1, 3.4.22.10, 3.4.22.15, 3.4.22.16, 3.4.22.2, 3.4.22.25, 3.4.22.27, 3.4.22.3, 3.4.22.30, 3.4.22.31, 3.4.22.32, 3.4.22.33, 3.4.22.34, 3.4.22.35, 3.4.22.37, 3.4.22.38, 3.4.22.39, 3.4.22.41, 3.4.22.42, 3.4.22.43, 3.4.22.44, 3.4.22.46, 3.4.22.47, 3.4.22.48, 3.4.22.50, 3.4.22.51, 3.4.22.52, 3.4.22.6, 3.4.22.67, 3.4.22.7, 3.4.22.8, 3.4.23.1, 3.4.23.12, 3.4.23.16, 3.4.23.18, 3.4.23.19, 3.4.23.2, 3.4.23.20, 3.4.23.21, 3.4.23.22, 3.4.23.23, 3.4.23.24, 3.4.23.25, 3.4.23.26, 3.4.23.28, 3.4.23.29, 3.4.23.3, 3.4.23.30, 3.4.23.31, 3.4.23.32, 3.4.23.34, 3.4.23.40, 3.4.23.41, 3.4.23.42, 3.4.23.44, 3.4.23.47, 3.4.23.49, 3.4.23.5, 3.4.24.1, 3.4.24.11, 3.4.24.12, 3.4.24.15, 3.4.24.17, 3.4.24.18, 3.4.24.20, 3.4.24.21, 3.4.24.22, 3.4.24.23, 3.4.24.24, 3.4.24.25, 3.4.24.26, 3.4.24.27, 3.4.24.28, 3.4.24.29, 3.4.24.30, 3.4.24.31, 3.4.24.33, 3.4.24.34, 3.4.24.35, 3.4.24.36, 3.4.24.37, 3.4.24.38, 3.4.24.39, 3.4.24.40, 3.4.24.41, 3.4.24.42, 3.4.24.43, 3.4.24.44, 3.4.24.45, 3.4.24.46, 3.4.24.47, 3.4.24.48, 3.4.24.49, 3.4.24.50, 3.4.24.51, 3.4.24.52, 3.4.24.53, 3.4.24.54, 3.4.24.6, 3.4.24.60, 3.4.24.61, 3.4.24.62, 3.4.24.63, 3.4.24.65, 3.4.24.66, 3.4.24.67, 3.4.24.69, 3.4.24.72, 3.4.24.73, 3.4.24.74, 3.4.24.78, 3.4.24.81, 3.4.24.83, 3.4.24.85, 3.4.25.1, 5.3.4.1), encoded by MetaCyc_GI5C_1298_MONOMER or MetaCyc_GI5C_1971_MONOMER or MetaCyc_GI5C_945_MONOMER or MetaCyc_GI5C_1782_MONOMER or MetaCyc_GI5C_213_MONOMER.